# RNA biosynthesis > transcriptional regulation > C2C2 transcription factor superfamily > transcription factor (BBX-DBB)

Organism: Selaginella moellendorffii
Source: MapMan bin assignment (PLAZA 5.0)

Genes assigned to this bin (3):
- SMO201G0154
- SMO236G0096
- SMO196G0010

Identifier: 15.5.1.1
Parent bin: RNA biosynthesis > transcriptional regulation > C2C2 transcription factor superfamily
